# C5-Branched dibasic acid metabolism - Acetobacterium woodii
KEGG pathway awo00660
Organism: Acetobacterium woodii (Prokaryotes > Bacteria > Clostridia > Acetobacterium)
Genes are placed on KEGG's reference pathway by orthology. The organism may not use every step.
Class: Metabolism > Carbohydrate metabolism

Isoleucine biosynthesis, pyruvate => 2-oxobutanoate (module M00535, partly present)
Step 1: Pyruvate => (R)-2-Methylmalate. Reaction R07399. No gene is listed for this step.
Step 2: (R)-2-Methylmalate <=> 2-Methylmaleate. (R)-2-Methylmalate <=> 2-Methylmaleate + H2O (R03896, EC 4.2.1.35). Catalysed by 3-isopropylmalate/(R)-2-methylmalate dehydratase large subunit: leuC1 (Awo_c02850), leuC2 (Awo_c13960); 3-isopropylmalate/(R)-2-methylmalate dehydratase small subunit: leuD1 (Awo_c02860), leuD2 (Awo_c13970).
Step 3: 2-Methylmaleate <=> D-erythro-3-Methylmalate. 2-Methylmaleate + H2O <=> D-erythro-3-Methylmalate (R03898, EC 4.2.1.35). Catalysed by 3-isopropylmalate/(R)-2-methylmalate dehydratase large subunit: leuC1, leuC2; 3-isopropylmalate/(R)-2-methylmalate dehydratase small subunit: leuD1, leuD2.
Step 4: D-erythro-3-Methylmalate <=> 2-Oxobutanoate. 2-Oxobutanoate + CO2 + NADH + H+ <=> D-erythro-3-Methylmalate + NAD+ (R00994, EC 1.1.1.85). Catalysed by 3-isopropylmalate dehydrogenase: leuB (Awo_c13980).

Further reactions
* Pyruvate => (S)-2-Acetolactate. (S)-2-Acetolactate + CO2 <=> 2 Pyruvate (R00226, EC 2.2.1.6). Catalysed by acetolactate synthase I/II/III large subunit: ilvB1 (Awo_c14000), ilvB2 (Awo_c21450); acetolactate synthase I/III small subunit: ilvH (Awo_c21440).
* (S)-2-Acetolactate => (R)-Acetoin. (S)-2-Acetolactate <=> (R)-Acetoin + CO2 (R02948, EC 4.1.1.5). Catalysed by acetolactate decarboxylase: alsD (Awo_c20170).
